# Chromatin organisation > DNA methylation > RNA-directed DNA methylation (RdDM) pathway > ssRNA polymerase (RDR2)

Organism: Brachypodium distachyon
Source: MapMan bin assignment (PLAZA 5.0)

Genes assigned to this bin (2):
- LOC100821561 (probable RNA-dependent RNA polymerase 2)
- LOC100830376 (probable RNA-dependent RNA polymerase 2)

Identifier: 12.5.1.9
Parent bin: Chromatin organisation > DNA methylation > RNA-directed DNA methylation (RdDM) pathway
